MapMan bin: Protein translocation > nucleus > nucleocytoplasmic transport > nuclear pore complex (NPC) > transmembrane ring > nucleoporin (NDC1)
Species: Eucalyptus grandis
Database: MapMan bin assignment (PLAZA 5.0)
Identifier: 23.5.1.1.4.2
Parent bin: Protein translocation > nucleus > nucleocytoplasmic transport > nuclear pore complex (NPC) > transmembrane ring

Genes assigned to this bin (1):
- LOC104425867 (uncharacterized LOC104425867)
